One subsystem of phaeogem Fistulifera solaris, a genome-scale metabolic model of Fistulifera solaris: 4 reactions and 25 genes.

1. catalase
   2 hydrogen peroxide => 2 H2O + dioxygen  (cytosol)
   Genes: (FisN_1Lh028 and FisN_1Hh028) or (FisN_2Hh351 and FisN_2Lh351) or (FisN_18Hh209 and FisN_18Lh209)

2. glutathione peroxidase
   2 glutathione + hydrogen peroxide => glutathione disulfide + 2 H2O  (cytosol)
   Genes: (FisN_1Hh031 and FisN_1Lh031 and FisN_1Lu035) or (FisN_15Hh208 and FisN_15Lh208) or (FisN_15Lh187 and FisN_15Hh187) or (FisN_29Hh087 and FisN_29Lh087) or (FisN_21Lh239 and FisN_21Hh239)

3. Fenton reaction
   hydrogen peroxide + Fe2+ => hydroxyl radical + OH- + Fe3+  (cytosol)

4. superoxide dismutase, Fe-Mn family
   2 superoxide + 2 H+ => hydrogen peroxide + dioxygen  (cytosol)
   Genes: (FisN_27Lh052 and FisN_27Hh052) or (FisN_4Hh556 and FisN_4Lh556) or (FisN_20Lh083 and FisN_20Hh083) or (FisN_29Lh086 and FisN_29Hh086)

Genes: FisN_1Lh028, FisN_1Hh028, FisN_2Hh351, FisN_2Lh351, FisN_18Hh209, FisN_18Lh209, FisN_1Hh031, FisN_1Lh031, FisN_1Lu035, FisN_15Hh208, FisN_15Lh208, FisN_15Lh187, FisN_15Hh187, FisN_29Hh087, FisN_29Lh087, FisN_21Lh239, FisN_21Hh239, FisN_27Lh052, FisN_27Hh052, FisN_4Hh556, FisN_4Lh556, FisN_20Lh083, FisN_20Hh083, FisN_29Lh086, FisN_29Hh086

Subsystem: reactive oxygen species degradation